Organism: Herbihabitans rhizosphaerae. Proteins placed by automatic annotation (unreviewed entries).

Sub-pathway: L-leucine from 3-methyl-2-oxobutanoate
Step 1 of 4: 2-isopropylmalate synthase (EC 2.3.3.13). Genes: leuA (EV193_101843, A0A4Q7L964)
  3-methyl-2-oxobutanoate + acetyl-CoA + H2O = (2S)-2-isopropylmalate + CoA + H(+) [RHEA:21524]
Step 2 of 4: 3-isopropylmalate dehydratase (EC 4.2.1.33). Genes: leuD (EV193_104475, A0A4Q7KQX4), leuC (EV193_104474, A0A4Q7KRY7)
  (2R,3S)-3-isopropylmalate = (2S)-2-isopropylmalate [RHEA:32287]
Step 3 of 4: 3-isopropylmalate dehydrogenase (EC 1.1.1.85). Genes: leuB (EV193_104303, A0A4Q7KUE0)
  (2R,3S)-3-isopropylmalate + NAD(+) = 4-methyl-2-oxopentanoate + CO2 + NADH [RHEA:32271]
Step 4 of 4: branched-chain-amino-acid transaminase (EC 2.6.1.42). Genes: EV193_10474 (A0A4V2ESV2)
  L-valine + 2-oxoglutarate = 3-methyl-2-oxobutanoate + L-glutamate [RHEA:24813]
  L-leucine + 2-oxoglutarate = 4-methyl-2-oxopentanoate + L-glutamate [RHEA:18321]
  L-isoleucine + 2-oxoglutarate = (S)-3-methyl-2-oxopentanoate + L-glutamate [RHEA:24801]

Pathway: L-leucine biosynthesis (amino-acid biosynthesis) in Herbihabitans rhizosphaerae.
